A KEGG organism pathway
Organism: Acinetobacter chenhuanii (Prokaryotes > Bacteria > other Gammaproteobacteria > Acinetobacter)
Projected from a reference pathway through KEGG orthologs, so not all of it need apply to this organism.
Only part of this genome's gene assignments is listed here.

## Genes
- ligA (ABLB96_06545): DNA ligase (NAD+) [K01972; EC 6.5.1.2]
- polA (ABLB96_05795): DNA polymerase I [K02335; EC 2.7.7.7]
- dnaE (ABLB96_13145): DNA polymerase III subunit alpha [K02337; EC 2.7.7.7]
- dnaN (ABLB96_02620): DNA polymerase III subunit beta [K02338; EC 2.7.7.7]
- ssb (ABLB96_01640): single-strand DNA-binding protein [K03111]
- rnhB (ABLB96_08340): ribonuclease HII [K03470; EC 3.1.26.4]

Name of this pathway: DNA replication - Acinetobacter chenhuanii
KEGG pathway achu03030
Class: Genetic Information Processing > Replication and repair

A complex network of interacting proteins and enzymes is required for DNA replication. Generally, DNA replication follows a multistep enzymatic pathway. At the DNA replication fork, a DNA helicase (DnaB or MCM complex) precedes the DNA synthetic machinery and unwinds the duplex parental DNA in cooperation with the SSB or RPA. On the leading strand, replication occurs continuously in a 5 to 3 direction, whereas on the lagging strand, DNA replication occurs discontinuously by synthesis and joining of short Okazaki fragments. In prokaryotes, the leading strand replication apparatus consists of a DNA polymerase (pol III core), a sliding clamp (beta), and a clamp loader (gamma delta complex). The DNA primase (DnaG) is needed to form RNA primers. Normally, during replication of the lagging-strand DNA template, an RNA primer is removed either by an RNase H or by the 5 to 3 exonuclease activity of DNA pol I, and the DNA ligase joins the Okazaki fragments. In eukaryotes, three DNA polymerases (alpha, delta, and epsilon) have been identified. DNA primase forms a permanent complex with DNA polymerase alpha. PCNA and RFC function as a clamp and a clamp loader. FEN 1 and RNase H1 remove the RNA from the Okazaki fragments and DNA ligase I joins the DNA.
